Galactose metabolism in Corynebacterium maris DSM 45190

Class: Carbohydrate metabolism. Proteins placed by automatic annotation (unreviewed entries).

Member: UDP-glucose 4-epimerase (EC 5.1.3.2). Genes: B841_07620 (S5SVF6)
  UDP-alpha-D-glucose = UDP-alpha-D-galactose [RHEA:22168]
